Pyruvate metabolism in Ochrovirga pacifica S85
Subsystem of EMBL GEMs Ochrovirga pacifica S85, a genome-scale metabolic model of Ochrovirga pacifica S85. It holds 8 reactions and 7 genes.
The model file names no subsystems; reactions are grouped by the subsystem or pathway that their identifiers have in BiGG, VMH, KEGG or MetaCyc, so a group may be only a fragment of its pathway.

reaction | equation | compartment | EC | gene rule | PMID
ACKr: Acetate kinase | Acetate + ATP <-> Acetyl phosphate + ADP | cytosol | 2.7.2.15 | WP_010136285.1 | -
PTAr: Phosphotransacetylase | Acetyl-CoA + Phosphate <-> Acetyl phosphate + CoA | cytosol | 2.3.1.8 | WP_083823640.1 | -
ACS: Acetyl-CoA synthetase | Acetate + ATP + CoA -> Acetyl-CoA + AMP + Diphosphate | cytosol | 6.2.1.1 | WP_010134176.1 | -
ALCD2x: Alcohol dehydrogenase (ethanol) | Ethanol + NAD+ <-> Acetaldehyde + H+ + NADH | cytosol | 1.1.1.71 | WP_010136091.1 | -
ALR3: Aldose reductase (acetol) | Acetol + H+ + NADPH -> (S)-Propane-1,2-diol + NADP+ | cytosol | - | - | -
DMALRED: (S)-Malate:(acceptor) oxidoreductase | FAD + L-Malate -> FADH2 + Oxaloacetate | cytosol | 1.1.5.4 | WP_010135015.1 | -
LALDO: D-Lactaldehyde NAD+ oxidoreductase (glutathione-formylating) | Reduced glutathione + D-Lactaldehyde + NAD+ <-> H+ + (R)-S-Lactoylglutathione + NADH | cytosol | - | WP_010136091.1 | -
PFL: Pyruvate formate lyase | CoA + Pyruvate -> Acetyl-CoA + Formate | cytosol | 2.3.1.54 | WP_010136738.1 or (WP_010136736.1 and WP_010136738.1) | -